Pathway: Phenazine biosynthesis - Burkholderia glumae BGR1
KEGG pathway bgl00405
Organism: Burkholderia glumae BGR1 (Prokaryotes > Bacteria > Betaproteobacteria > Burkholderia)
Genes are placed on KEGG's reference pathway by orthology. The organism may not use every step.
Class: Metabolism > Biosynthesis of other secondary metabolites

Pyocyanine biosynthesis, chorismate => pyocyanine (module M00835, partly present)
1) Chorismate => 2-Amino-2-deoxyisochorismate. 2-Amino-2-deoxyisochorismate + L-Glutamate <=> Chorismate + L-Glutamine (R08956, EC 2.6.1.86). Catalysed by 2-amino-4-deoxychorismate synthase: bglu_2g09260.
2) 2-Amino-2-deoxyisochorismate => (5S,6S)-6-Amino-5-hydroxycyclohexa-1,3-diene-1-carboxylate. 2-Amino-2-deoxyisochorismate + H2O <=> (5S,6S)-6-Amino-5-hydroxycyclohexa-1,3-diene-1-carboxylate + Pyruvate (R11463, EC 3.3.2.15). Catalysed by trans-2,3-dihydro-3-hydroxyanthranilic acid synthase: bglu_2g09250.
3) (5S,6S)-6-Amino-5-hydroxycyclohexa-1,3-diene-1-carboxylate <=> (1R,6S)-6-Amino-5-oxocyclohex-2-ene-1-carboxylate (R09707, EC 5.3.3.17). Catalysed by trans-2,3-dihydro-3-hydroxyanthranilate isomerase: bglu_2g09270.
4) (1R,6S)-6-Amino-5-oxocyclohex-2-ene-1-carboxylate => (1R,5aS,6R)-4a-Hydroxy-1,4,4a,5,5a,6,9,10a-octahydrophenazine-1,6-dicarboxylate. 2 (1R,6S)-6-Amino-5-oxocyclohex-2-ene-1-carboxylate <=> (1R,5aS,6R)-4a-Hydroxy-1,4,4a,5,5a,6,9,10a-octahydrophenazine-1,6-dicarboxylate + H2O (R11568). Catalysed by phenazine biosynthesis protein: bglu_2g09240.
5) (1R,5aS,6R)-4a-Hydroxy-1,4,4a,5,5a,6,9,10a-octahydrophenazine-1,6-dicarboxylate => (1R,6R)-1,4,5,5a,6,9-Hexahydrophenazine-1,6-dicarboxylate. (1R,5aS,6R)-4a-Hydroxy-1,4,4a,5,5a,6,9,10a-octahydrophenazine-1,6-dicarboxylate <=> (1R,6R)-1,4,5,5a,6,9-Hexahydrophenazine-1,6-dicarboxylate + H2O (R11569). Catalysed by phenazine biosynthesis protein: bglu_2g09240.
6) (1R,6R)-1,4,5,5a,6,9-Hexahydrophenazine-1,6-dicarboxylate => (1R,10aS)-1,4,10,10a-Tetrahydrophenazine-1-carboxylate. (1R,6R)-1,4,5,5a,6,9-Hexahydrophenazine-1,6-dicarboxylate + Oxygen <=> (1R,10aS)-1,4,10,10a-Tetrahydrophenazine-1-carboxylate + Hydrogen peroxide + CO2 (R11570). Non-enzymatic.
7) (1R,10aS)-1,4,10,10a-Tetrahydrophenazine-1-carboxylate => (10aS)-10,10a-Dihydrophenazine-1-carboxylate. (1R,10aS)-1,4,10,10a-Tetrahydrophenazine-1-carboxylate + Oxygen <=> (10aS)-10,10a-Dihydrophenazine-1-carboxylate + Hydrogen peroxide (R11491, EC 1.10.3.16). Catalysed by dihydrophenazinedicarboxylate synthase: bglu_2g09280.
8) (10aS)-10,10a-Dihydrophenazine-1-carboxylate <=> 5,10-Dihydrophenazine-1-carboxylate (R11576). Non-enzymatic.
9) 5,10-Dihydrophenazine-1-carboxylate => Phenazine-1-carboxylate. 5,10-Dihydrophenazine-1-carboxylate + Oxygen <=> Phenazine-1-carboxylate + Hydrogen peroxide (R11577). Non-enzymatic.
10) Phenazine-1-carboxylate => 5-Methylphenazine-1-carboxylate. Reaction R11533. No gene is listed for this step.
11) 5-Methylphenazine-1-carboxylate => Pyocyanine. Reaction R11346. No gene is listed for this step.

Further reactions
- Chorismate => Anthranilate. Chorismate + L-Glutamine <=> Anthranilate + Pyruvate + L-Glutamate (R00986, EC 4.1.3.27). Catalysed by anthranilate synthase component I: bglu_1g04400, bglu_2g11450; anthranilate synthase component II: bglu_1g04380, bglu_2g11440.
- (1R,6R)-1,4,5,5a,6,9-Hexahydrophenazine-1,6-dicarboxylate => (1R,10aS)-1,4,10,10a-Tetrahydrophenazine-1,6-dicarboxylate. (1R,6R)-1,4,5,5a,6,9-Hexahydrophenazine-1,6-dicarboxylate + Oxygen <=> (1R,10aS)-1,4,10,10a-Tetrahydrophenazine-1,6-dicarboxylate + Hydrogen peroxide (R11489, EC 1.10.3.16). Catalysed by dihydrophenazinedicarboxylate synthase: bglu_2g09280.
- (1R,10aS)-1,4,10,10a-Tetrahydrophenazine-1,6-dicarboxylate => (5aS)-5,5a-Dihydrophenazine-1,6-dicarboxylate. (1R,10aS)-1,4,10,10a-Tetrahydrophenazine-1,6-dicarboxylate + Oxygen <=> (5aS)-5,5a-Dihydrophenazine-1,6-dicarboxylate + Hydrogen peroxide (R11490, EC 1.10.3.16). Catalysed by dihydrophenazinedicarboxylate synthase: bglu_2g09280.
- (1R)-1,4,5,10-Tetrahydrophenazine-1-carboxylate => 5,10-Dihydrophenazine-1-carboxylate. (1R)-1,4,5,10-Tetrahydrophenazine-1-carboxylate + Oxygen <=> 5,10-Dihydrophenazine-1-carboxylate + Hydrogen peroxide (R11492, EC 1.10.3.16). Catalysed by dihydrophenazinedicarboxylate synthase: bglu_2g09280.
